A KEGG organism pathway
Organism: Arthrobacter sunyaminii (Prokaryotes > Bacteria > Actinomycetota > Arthrobacter)
Projected from a reference pathway through KEGG orthologs, so not all of it need apply to this organism.

[Reactions]
  UDP-glucose <=> UDP-glucuronate. UDP-glucose + H2O + 2 NAD+ <=> UDP-glucuronate + 2 NADH + 2 H+ (R00286, EC 1.1.1.22). Catalysed by UDPglucose 6-dehydrogenase: KG104_05175.
  D-Xylulose <=> D-Xylulose 5-phosphate. ATP + D-Xylulose <=> ADP + D-Xylulose 5-phosphate (R01639, EC 2.7.1.17). Catalysed by xylulokinase: KG104_03645, KG104_03865.
  D-Glucose 1-phosphate => UDP-glucose. UTP + D-Glucose 1-phosphate <=> Diphosphate + UDP-glucose (R00289, EC 2.7.7.9). Catalysed by UTP--glucose-1-phosphate uridylyltransferase: galU (KG104_14005).
  2,5-Dioxopentanoate => 2-Oxoglutarate. 2,5-Dioxopentanoate + NAD+ + H2O <=> 2-Oxoglutarate + NADH + H+ (R11768, EC 1.2.1.-). Catalysed by alpha-ketoglutaric semialdehyde dehydrogenase: KG104_14685.
  D-Xylose <=> D-Xylulose (R01432, EC 5.3.1.5). Catalysed by xylose isomerase: xylA (KG104_03860).
  Xylitol => D-Xylose. Xylitol + Oxygen <=> D-Xylose + Hydrogen peroxide (R07152, EC 1.1.3.41). Catalysed by alditol oxidase: KG104_09145.
  D-Ribulose 5-phosphate <=> D-Xylulose 5-phosphate (R01529, EC 5.1.3.1). Catalysed by ribulose-phosphate 3-epimerase: rpe (KG104_07805), rpe (KG104_15065).
  D-Ribulose <=> D-Ribulose 5-phosphate. ATP + D-Ribulose <=> ADP + D-Ribulose 5-phosphate (R01526, EC 2.7.1.16). Catalysed by L-ribulokinase: araB (KG104_03615), araB (KG104_09160).
  L-Arabinose <=> L-Ribulose (R01761, EC 5.3.1.4). Catalysed by L-arabinose isomerase: araA (KG104_09150).
  L-Ribulose <=> L-Ribulose 5-phosphate. ATP + L-Ribulose <=> ADP + L-Ribulose 5-phosphate (R02439, EC 2.7.1.16). Catalysed by L-ribulokinase: araB.
  L-Ribulose 5-phosphate <=> D-Xylulose 5-phosphate (R05850, EC 5.1.3.4). Catalysed by L-ribulose-5-phosphate 4-epimerase: KG104_03610, KG104_09155.

The pathway described above: Pentose and glucuronate interconversions - Arthrobacter sunyaminii
KEGG pathway asun00040
Class: Metabolism > Carbohydrate metabolism
